Cellular respiration > oxidative phosphorylation > cytochrome c > CCM cytochrome c maturation system (system I) > heme chaperone (CcmE)
Setaria viridis, MapMan bin assignment (PLAZA 5.0)

Identifier: 2.4.4.2.2
Parent bin: Cellular respiration > oxidative phosphorylation > cytochrome c > CCM cytochrome c maturation system (system I)

Genes assigned to this bin (1):
- LOC117839360 (cytochrome c-type biogenesis protein CcmE homolog, mitochondrial)
